One subsystem of AGORA2 Campylobacter showae RM3277, a genome-scale metabolic model of Campylobacter showae RM3277, version 2.01: 3 reactions and 3 genes.

1. NADH:hydroxylamine oxidoreductase
   H2O + NAD+ + Ammonium ⇌ 2 H+ + Hydroxylamine + NADH  (cytosol)
   Genes: CAMSH0001_RS00020 or hcp

2. Nitrogen:(NAD) oxidoreductase (N2O-forming), EC 1.7.2.4
   H+ + Nitrous oxide + NADH → H2O + Nitrogen + NAD+  (cytosol)
   Genes: CAMSH0001_RS03415
   MetaNetX MNXR29250

3. Nitrous-oxide reductase (Menaquinol), periplasmatic
   Menaquinone 8 [cytosol] + Nitrous oxide [periplasm] → H2O [periplasm] + Menaquinol 8 [cytosol] + Nitrogen [periplasm]

Genes: CAMSH0001_RS00020, hcp, CAMSH0001_RS03415

Subsystem: Nitrogen metabolism